IMP biosynthesis via de novo pathway in Monosiga brevicollis

Class: Purine metabolism. Proteins placed by automatic annotation (unreviewed entries).

Sub-pathway: 5-amino-1-(5-phospho-D-ribosyl)imidazole from N(2)-formyl-N(1)-(5-phospho-D-ribosyl)glycinamide
Step 1 of 2: phosphoribosylformylglycinamidine synthase (EC 6.3.5.3). Genes: MONBRDRAFT_18981 (A9UXN4)
  N(2)-formyl-N(1)-(5-phospho-beta-D-ribosyl)glycinamide + L-glutamine + ATP + H2O = 2-formamido-N(1)-(5-O-phospho-beta-D-ribosyl)acetamidine + L-glutamate + ADP + phosphate + H(+) [RHEA:17129]

Sub-pathway: 5-amino-1-(5-phospho-D-ribosyl)imidazole-4-carboxylate from 5-amino-1-(5-phospho-D-ribosyl)imidazole (carboxylase route)
Step 1 of 1: phosphoribosylaminoimidazole carboxylase (EC 4.1.1.21). Genes: MONBRDRAFT_9068 (A9V1Z8)
  5-amino-1-(5-phospho-D-ribosyl)imidazole-4-carboxylate + H(+) = 5-amino-1-(5-phospho-beta-D-ribosyl)imidazole + CO2 [RHEA:10792]

Sub-pathway: 5-amino-1-(5-phospho-D-ribosyl)imidazole-4-carboxamide from 5-amino-1-(5-phospho-D-ribosyl)imidazole-4-carboxylate
Step 2 of 2: adenylosuccinate lyase (EC 4.3.2.2). Genes: MONBRDRAFT_32034 (A9UWZ1)
  (2S)-2-[5-amino-1-(5-phospho-beta-D-ribosyl)imidazole-4-carboxamido]succinate = 5-amino-1-(5-phospho-beta-D-ribosyl)imidazole-4-carboxamide + fumarate [RHEA:23920]
  N(6)-(1,2-dicarboxyethyl)-AMP = fumarate + AMP [RHEA:16853]

Sub-pathway: N(1)-(5-phospho-D-ribosyl)glycinamide from 5-phospho-alpha-D-ribose 1-diphosphate
Step 1 of 2: amidophosphoribosyltransferase (EC 2.4.2.14). Genes: MONBRDRAFT_29823 (A9VC81)
  5-phospho-beta-D-ribosylamine + L-glutamate + diphosphate = 5-phospho-alpha-D-ribose 1-diphosphate + L-glutamine + H2O [RHEA:14905]

Not placed at a step:
Other members. Genes: MONBRDRAFT_21490 (A9UXN2), MONBRDRAFT_18908 (A9UY99), MONBRDRAFT_34384 (A9VBB9)
